A KEGG organism pathway
Organism: Rhodococcus globerulus (Prokaryotes > Bacteria > Actinomycetota > Rhodococcus)
The steps and any description are KEGG's general ones. This genome's genes are matched to them by orthology.

## Interactions and regulation (reference wiring, genes placed by orthology)
  Key: -> activation, -| inhibition, => induced expression, =| repressed expression, --- binding, -+- dissociation, ..> indirect effect, -/- lost interaction, ... state change.
  KYT97_20825 [lpxA] -> KDO2-lipid A

## Genes
  KYT97_19420: N-acetylmuramoyl-L-alanine amidase [K01448; EC 3.5.1.28]
  KYT97_21595: Rv3717 family N-acetylmuramoyl-L-alanine amidase [K01448; EC 3.5.1.28]
  KYT97_27910: trypsin-like peptidase domain-containing protein [K04771; EC 3.4.21.107]
  KYT97_19595: peptidylprolyl isomerase [K03767; EC 5.2.1.8]
  KYT97_20825: acyl-ACP--UDP-N-acetylglucosamine O-acyltransferase [K00677; EC 2.3.1.129]

Name of this pathway: Cationic antimicrobial peptide (CAMP) resistance - Rhodococcus globerulus
KEGG pathway rgo01503
Class: Human Diseases > Drug resistance: antimicrobial
